# Butanoate metabolism - Sporanaerobacter sp. UW_FK_SPOR1_1
KEGG pathway spok00650
Organism: Sporanaerobacter sp. UW_FK_SPOR1_1 (Prokaryotes > Bacteria > other Bacillota > Sporanaerobacter)
Projected from a reference pathway through KEGG orthologs, so not all of it need apply to this organism.
Only part of this genome's gene assignments is listed here.
Class: Metabolism > Carbohydrate metabolism

## Reactions
Pyruvate => Acetyl-CoA. 2 Reduced ferredoxin + Acetyl-CoA + CO2 + 2 H+ <=> 2 Oxidized ferredoxin + Pyruvate + CoA (R01196, EC 1.2.7.1). Catalysed by pyruvate-ferredoxin/flavodoxin oxidoreductase: nifJ (ACFWUA_00515), nifJ (ACFWUA_01660).
Butanoic acid <=> Butanoylphosphate. ATP + Butanoic acid <=> ADP + Butanoylphosphate (R01688, EC 2.7.2.7). Catalysed by butyrate kinase: buk (ACFWUA_07490), buk (ACFWUA_07500).
Glutaconyl-1-CoA => Crotonoyl-CoA. Glutaconyl-1-CoA <=> Crotonoyl-CoA + CO2 (R03028, EC 1.3.8.6, 7.2.4.5). Catalysed by carboxybiotin decarboxylase: ACFWUA_06555, ACFWUA_07405; glutaconyl-CoA/methylmalonyl-CoA decarboxylase subunit gamma: ACFWUA_06550; glutaconyl-CoA/methylmalonyl-CoA decarboxylase subunit delta: ACFWUA_06545.
